CTP biosynthesis via de novo pathway in Nothoprocta pentlandii

Class: Pyrimidine metabolism. Proteins placed by automatic annotation (unreviewed entries).

Sub-pathway: CTP from UDP
Step 2 of 2: CTP synthase (glutamine hydrolyzing) (EC 6.3.4.2). Genes: Ctps1 (NOTPEN_R03414, A0A7K7A181), Ctps2 (NOTPEN_R05337, A0A7K7A7K7)
  UTP + L-glutamine + ATP + H2O = CTP + L-glutamate + ADP + phosphate + 2 H(+) [RHEA:26426]
